L-leucine biosynthesis in Nitrospina gracilis 3/211

Class: Amino-acid biosynthesis. Proteins placed by automatic annotation (unreviewed entries).

Sub-pathway: L-leucine from 3-methyl-2-oxobutanoate
Step 1 of 4: 2-isopropylmalate synthase (EC 2.3.3.13). Genes: leuA (NITGR_590085, M1YL70)
  3-methyl-2-oxobutanoate + acetyl-CoA + H2O = (2S)-2-isopropylmalate + CoA + H(+) [RHEA:21524]
Step 3 of 4: 3-isopropylmalate dehydrogenase (EC 1.1.1.85). Genes: leuB (NITGR_750040, M1Z2J0)
  (2R,3S)-3-isopropylmalate + NAD(+) = 4-methyl-2-oxopentanoate + CO2 + NADH [RHEA:32271]
Step 4 of 4: branched-chain-amino-acid transaminase (EC 2.6.1.42). Genes: ilvE (NITGR_10036, M1YUK6)
  L-valine + 2-oxoglutarate = 3-methyl-2-oxobutanoate + L-glutamate [RHEA:24813]
  L-isoleucine + 2-oxoglutarate = (S)-3-methyl-2-oxopentanoate + L-glutamate [RHEA:24801]
  L-leucine + 2-oxoglutarate = 4-methyl-2-oxopentanoate + L-glutamate [RHEA:18321]
